Pathway: Folate biosynthesis - Skermanella cutis
KEGG pathway skt00790
Organism: Skermanella cutis (Prokaryotes > Bacteria > Alphaproteobacteria > Skermanella)
Genes are placed on KEGG's reference pathway by orthology. The organism may not use every step.
Class: Metabolism > Metabolism of cofactors and vitamins

## PreQ1 biosynthesis, GTP => 7-Aminomethyl-7-deazaguanine (module M00988, complete in this genome)
Step 1: GTP => Formamidopyrimidine nucleoside triphosphate. GTP + H2O <=> Formamidopyrimidine nucleoside triphosphate (R00428, EC 3.5.4.16). Catalysed by GTP cyclohydrolase IA: folE (IGS68_21755), folE (IGS68_34905).
Step 2: Formamidopyrimidine nucleoside triphosphate => 2,5-Diaminopyrimidine nucleoside triphosphate. Formamidopyrimidine nucleoside triphosphate + H2O <=> 2,5-Diaminopyrimidine nucleoside triphosphate + Formate (R05046, EC 3.5.4.16). Catalysed by GTP cyclohydrolase IA: folE.
Step 3: 2,5-Diaminopyrimidine nucleoside triphosphate <=> 2,5-Diamino-6-(5'-triphosphoryl-3',4'-trihydroxy-2'-oxopentyl)-amino-4-oxopyrimidine (R05048, EC 3.5.4.16). Catalysed by GTP cyclohydrolase IA: folE.
Step 4: 2,5-Diamino-6-(5'-triphosphoryl-3',4'-trihydroxy-2'-oxopentyl)-amino-4-oxopyrimidine => 7,8-Dihydroneopterin 3'-triphosphate. 7,8-Dihydroneopterin 3'-triphosphate + H2O <=> 2,5-Diamino-6-(5'-triphosphoryl-3',4'-trihydroxy-2'-oxopentyl)-amino-4-oxopyrimidine (R04639, EC 3.5.4.16). Catalysed by GTP cyclohydrolase IA: folE.
Step 5: 7,8-Dihydroneopterin 3'-triphosphate => 6-Carboxy-5,6,7,8-tetrahydropterin. 7,8-Dihydroneopterin 3'-triphosphate + H2O <=> 6-Carboxy-5,6,7,8-tetrahydropterin + Acetaldehyde + Triphosphate (R09959, EC 4.1.2.50). Catalysed by 6-pyruvoyltetrahydropterin/6-carboxytetrahydropterin synthase: IGS68_00525.
Step 6: 6-Carboxy-5,6,7,8-tetrahydropterin => 7-Carboxy-7-carbaguanine. 6-Carboxy-5,6,7,8-tetrahydropterin <=> 7-Carboxy-7-carbaguanine + Ammonia (R10002, EC 4.3.99.3). Catalysed by 7-carboxy-7-deazaguanine synthase: queE (IGS68_10740).
Step 7: 7-Carboxy-7-carbaguanine => 7-Cyano-7-carbaguanine. 2 ATP + Ammonia + 7-Carboxy-7-carbaguanine <=> 2 AMP + 2 Diphosphate + 7-Cyano-7-carbaguanine (R09978, EC 6.3.4.20). Catalysed by 7-cyano-7-deazaguanine synthase: queC (IGS68_10745).
Step 8: 7-Cyano-7-carbaguanine => 7-Aminomethyl-7-carbaguanine. 7-Aminomethyl-7-carbaguanine + 2 NADP+ <=> 7-Cyano-7-carbaguanine + 2 NADPH + 2 H+ (R07605, EC 1.7.1.13). Catalysed by 7-cyano-7-deazaguanine reductase: queF (IGS68_01900).

## Molybdenum cofactor biosynthesis, GTP => molybdenum cofactor (module M00880, complete in this genome)
Step 1: GTP => (8S)-3',8-Cyclo-7,8-dihydroguanosine 5'-triphosphate. GTP + S-Adenosyl-L-methionine + Reduced acceptor <=> (8S)-3',8-Cyclo-7,8-dihydroguanosine 5'-triphosphate + 5'-Deoxyadenosine + L-Methionine + Acceptor (R09394, EC 4.1.99.22). Catalysed by GTP 3',8-cyclase: moaA (IGS68_18235).
Step 2: (8S)-3',8-Cyclo-7,8-dihydroguanosine 5'-triphosphate => Precursor Z. (8S)-3',8-Cyclo-7,8-dihydroguanosine 5'-triphosphate + H2O <=> Precursor Z + Diphosphate (R11372, EC 4.6.1.17). Catalysed by cyclic pyranopterin monophosphate synthase: moaC (IGS68_12415).
Step 3: Precursor Z => Molybdopterin. Precursor Z + 2 Thiocarboxy-[sulfur-carrier protein] <=> Molybdopterin + 2 Sulfur-carrier protein (R09395, EC 2.8.1.12). Catalysed by molybdopterin synthase catalytic subunit: IGS68_06475.
Step 4: Molybdopterin => Adenylated molybdopterin. ATP + Molybdopterin <=> Diphosphate + Adenylated molybdopterin (R09726, EC 2.7.7.75). Catalysed by molybdopterin adenylyltransferase: moaB (IGS68_17315).
Step 5: Adenylated molybdopterin => Molybdoenzyme molybdenum cofactor. Adenylated molybdopterin + Molybdate <=> Molybdoenzyme molybdenum cofactor + AMP + H2O (R09735, EC 2.10.1.1). Catalysed by molybdopterin molybdotransferase: IGS68_12410, IGS68_22450, IGS68_25285, IGS68_25295.

## Tetrahydrofolate biosynthesis, GTP => THF (module M00126, partly present)
Step 1: GTP => Formamidopyrimidine nucleoside triphosphate. Reaction R00428 (folE), as in step 1 of module M00988.
Step 2: Formamidopyrimidine nucleoside triphosphate => 2,5-Diaminopyrimidine nucleoside triphosphate. Reaction R05046 (folE), as in step 2 of module M00988.
Step 3: 2,5-Diaminopyrimidine nucleoside triphosphate => 2,5-Diamino-6-(5'-triphosphoryl-3',4'-trihydroxy-2'-oxopentyl)-amino-4-oxopyrimidine. Reaction R05048 (folE), as in step 3 of module M00988.
Step 4: 2,5-Diamino-6-(5'-triphosphoryl-3',4'-trihydroxy-2'-oxopentyl)-amino-4-oxopyrimidine => 7,8-Dihydroneopterin 3'-triphosphate. Reaction R04639 (folE), as in step 4 of module M00988.
Step 5: 7,8-Dihydroneopterin 3'-triphosphate => Dihydroneopterin phosphate. Reaction R04638. No gene is listed for this step.
Step 6: Dihydroneopterin phosphate => 7,8-Dihydroneopterin. Reaction R04621. No gene is listed for this step.
Alternative to steps 5-6: 7,8-Dihydroneopterin 3'-triphosphate => 7,8-Dihydroneopterin. 7,8-Dihydroneopterin 3'-triphosphate + 3 H2O <=> 7,8-Dihydroneopterin + 3 Orthophosphate (R04620, EC 3.1.3.1). Catalysed by alkaline phosphatase D: IGS68_08290, IGS68_09015.
Step 7: 7,8-Dihydroneopterin => 6-(Hydroxymethyl)-7,8-dihydropterin. 7,8-Dihydroneopterin <=> Glycolaldehyde + 6-(Hydroxymethyl)-7,8-dihydropterin (R03504, EC 4.1.2.25). Catalysed by 7,8-dihydroneopterin aldolase/epimerase/oxygenase: folB (IGS68_17355).
Step 8: 6-(Hydroxymethyl)-7,8-dihydropterin => 6-Hydroxymethyl-7,8-dihydropterin diphosphate. ATP + 6-(Hydroxymethyl)-7,8-dihydropterin <=> AMP + 6-Hydroxymethyl-7,8-dihydropterin diphosphate (R03503, EC 2.7.6.3). Catalysed by 2-amino-4-hydroxy-6-hydroxymethyldihydropteridine diphosphokinase: folK (IGS68_14580).
Step 9: From the product of step 7: 6-(Hydroxymethyl)-7,8-dihydropterin => Dihydropteroate. 6-(Hydroxymethyl)-7,8-dihydropterin + 4-Aminobenzoate <=> Dihydropteroate + H2O (R03066, EC 2.5.1.15). Catalysed by dihydropteroate synthase: folP (IGS68_15325).
Step 10: From the product of step 8: 6-Hydroxymethyl-7,8-dihydropterin diphosphate => Dihydropteroate. 6-Hydroxymethyl-7,8-dihydropterin diphosphate + 4-Aminobenzoate <=> Diphosphate + Dihydropteroate (R03067, EC 2.5.1.15). Catalysed by dihydropteroate synthase: folP.
Step 11: Dihydropteroate => Dihydrofolate. ATP + Dihydropteroate + L-Glutamate <=> ADP + Orthophosphate + Dihydrofolate (R02237, EC 6.3.2.12, 6.3.2.17). Catalysed by dihydrofolate synthase / folylpolyglutamate synthase: IGS68_21215.
Step 12: Dihydrofolate <=> Tetrahydrofolate. Reaction R00936 or R00939. No gene is listed for this step.

## Further reactions
GTP => 2,5-Diamino-6-(5-phospho-D-ribosylamino)pyrimidin-4(3H)-one. GTP + 4 H2O <=> Formate + 2,5-Diamino-6-(5-phospho-D-ribosylamino)pyrimidin-4(3H)-one + 2 Orthophosphate (R00425, EC 3.5.4.25). Catalysed by GTP cyclohydrolase II: ribA (IGS68_26200); 3,4-dihydroxy 2-butanone 4-phosphate synthase / GTP cyclohydrolase II: ribB (IGS68_23735).
7,8-Dihydroneopterin 3'-triphosphate => 6-Pyruvoyltetrahydropterin. 7,8-Dihydroneopterin 3'-triphosphate <=> 6-Pyruvoyltetrahydropterin + Triphosphate (R04286, EC 4.2.3.12). Catalysed by 6-pyruvoyltetrahydropterin/6-carboxytetrahydropterin synthase: IGS68_00525.
7,8-Dihydroneopterin => 7,8-Dihydroxanthopterin. 7,8-Dihydroneopterin + Oxygen <=> 7,8-Dihydroxanthopterin + Formate + Glycolaldehyde (R11037, EC 1.13.11.81). Catalysed by 7,8-dihydroneopterin aldolase/epimerase/oxygenase: folB.
7,8-Dihydroneopterin <=> 7,8-Dihydromonapterin (R11073, EC 5.1.99.8). Catalysed by 7,8-dihydroneopterin aldolase/epimerase/oxygenase: folB.
Tetrahydrofolate <=> THF-L-glutamate. ATP + Tetrahydrofolate + L-Glutamate <=> ADP + Orthophosphate + THF-L-glutamate (R00942, EC 6.3.2.17). Catalysed by dihydrofolate synthase / folylpolyglutamate synthase: IGS68_21215.
Tetrahydrobiopterin => 4a-Hydroxytetrahydrobiopterin. L-Phenylalanine + Tetrahydrobiopterin + Oxygen <=> L-Tyrosine + 4a-Hydroxytetrahydrobiopterin (R07211, EC 1.14.16.1). Catalysed by phenylalanine-4-hydroxylase: IGS68_12945.
4a-Hydroxytetrahydrobiopterin => Dihydrobiopterin. 4a-Hydroxytetrahydrobiopterin <=> Dihydrobiopterin + H2O (R04734, EC 4.2.1.96). Catalysed by 4a-hydroxytetrahydrobiopterin dehydratase: IGS68_27115.
Molybdoenzyme molybdenum cofactor => Guanylyl molybdenum cofactor. Molybdoenzyme molybdenum cofactor + GTP <=> Guanylyl molybdenum cofactor + Diphosphate (R11581, EC 2.7.7.77). Catalysed by molybdenum cofactor guanylyltransferase: mobA (IGS68_01635).
Chorismate => 4-Amino-4-deoxychorismate. Chorismate + L-Glutamine <=> 4-Amino-4-deoxychorismate + L-Glutamate (R01716, EC 2.6.1.85). Catalysed by para-aminobenzoate synthetase component I: pabB (IGS68_24740).
THF-polyglutamate <=> THF-polyglutamate. ATP + THF-polyglutamate(n) + L-Glutamate <=> ADP + Orthophosphate + THF-polyglutamate(n+1) (R04241, EC 6.3.2.17). Catalysed by dihydrofolate synthase / folylpolyglutamate synthase: IGS68_21215.

## Modules complete in this genome
Molybdenum cofactor biosynthesis, GTP => molybdenum cofactor (M00880)
PreQ1 biosynthesis, GTP => 7-Aminomethyl-7-deazaguanine (M00988)
